Protein modification > glycosylation > N-linked glycosylation > dolichol-phosphate-linked oligosaccharide precursor assembly
Capsicum annuum, MapMan bin assignment (PLAZA 5.0)

Identifier: 18.1.1.4
Parent bin: Protein modification > glycosylation > N-linked glycosylation
Child terms with annotated genes: Protein modification > glycosylation > N-linked glycosylation > dolichol-phosphate-linked oligosaccharide precursor assembly > UDP-N-acetylglucosamine-phosphate transferase (ALG7) (1); Protein modification > glycosylation > N-linked glycosylation > dolichol-phosphate-linked oligosaccharide precursor assembly > alpha-1,3-glucosyltransferase (ALG8) (1); Protein modification > glycosylation > N-linked glycosylation > dolichol-phosphate-linked oligosaccharide precursor assembly > alpha-1,2 glucosyltransferase (ALG10) (1); Protein modification > glycosylation > N-linked glycosylation > dolichol-phosphate-linked oligosaccharide precursor assembly > flippase (RFT1) (1); Protein modification > glycosylation > N-linked glycosylation > dolichol-phosphate-linked oligosaccharide precursor assembly > ALG13-ALG14 UDP-N-acetylglucosamine transferase heterodimer (4); Protein modification > glycosylation > N-linked glycosylation > dolichol-phosphate-linked oligosaccharide precursor assembly > beta-1,4-mannosyl-transferase (ALG1) (1); Protein modification > glycosylation > N-linked glycosylation > dolichol-phosphate-linked oligosaccharide precursor assembly > alpha-1,3/1,6-mannosyltransferase (ALG2) (2); Protein modification > glycosylation > N-linked glycosylation > dolichol-phosphate-linked oligosaccharide precursor assembly > alpha-1,2-mannosyltransferase (ALG11) (2); Protein modification > glycosylation > N-linked glycosylation > dolichol-phosphate-linked oligosaccharide precursor assembly > alpha-1,6 mannosyltransferase (ALG12) (1); Protein modification > glycosylation > N-linked glycosylation > dolichol-phosphate-linked oligosaccharide precursor assembly > alpha-1,3-mannosyltransferase (ALG3) (1); Protein modification > glycosylation > N-linked glycosylation > dolichol-phosphate-linked oligosaccharide precursor assembly > alpha-1,2-mannosyltransferase (ALG9) (1); Protein modification > glycosylation > N-linked glycosylation > dolichol-phosphate-linked oligosaccharide precursor assembly > alpha-1,3-glucosyltransferase (ALG6) (1)

Protein modification > glycosylation > N-linked glycosylation > dolichol-phosphate-linked oligosaccharide precursor assembly > UDP-N-acetylglucosamine-phosphate transferase (ALG7) (1):
CAN.G1237.3

Protein modification > glycosylation > N-linked glycosylation > dolichol-phosphate-linked oligosaccharide precursor assembly > alpha-1,3-glucosyltransferase (ALG8) (1):
- CAN.G756.20

Protein modification > glycosylation > N-linked glycosylation > dolichol-phosphate-linked oligosaccharide precursor assembly > alpha-1,2 glucosyltransferase (ALG10) (1):
CAN.G326.14

Protein modification > glycosylation > N-linked glycosylation > dolichol-phosphate-linked oligosaccharide precursor assembly > flippase (RFT1) (1):
CAN.G937.4

Protein modification > glycosylation > N-linked glycosylation > dolichol-phosphate-linked oligosaccharide precursor assembly > ALG13-ALG14 UDP-N-acetylglucosamine transferase heterodimer (4):
- CAN.G157.25
- CAN.G551.74
- CAN.G45.3
- CAN.G638.28

Protein modification > glycosylation > N-linked glycosylation > dolichol-phosphate-linked oligosaccharide precursor assembly > beta-1,4-mannosyl-transferase (ALG1) (1):
CAN.G960.55

Protein modification > glycosylation > N-linked glycosylation > dolichol-phosphate-linked oligosaccharide precursor assembly > alpha-1,3/1,6-mannosyltransferase (ALG2) (2):
CAN.G4738.1, CAN.G874.81

Protein modification > glycosylation > N-linked glycosylation > dolichol-phosphate-linked oligosaccharide precursor assembly > alpha-1,2-mannosyltransferase (ALG11) (2):
- CAN.G1087.1
- CAN.G1305.22

Protein modification > glycosylation > N-linked glycosylation > dolichol-phosphate-linked oligosaccharide precursor assembly > alpha-1,6 mannosyltransferase (ALG12) (1):
- CAN.G1585.8

Protein modification > glycosylation > N-linked glycosylation > dolichol-phosphate-linked oligosaccharide precursor assembly > alpha-1,3-mannosyltransferase (ALG3) (1):
- CAN.G339.32

Protein modification > glycosylation > N-linked glycosylation > dolichol-phosphate-linked oligosaccharide precursor assembly > alpha-1,2-mannosyltransferase (ALG9) (1):
CAN.G162.8

Protein modification > glycosylation > N-linked glycosylation > dolichol-phosphate-linked oligosaccharide precursor assembly > alpha-1,3-glucosyltransferase (ALG6) (1):
- CAN.G625.8
